Phosphatidylethanolamine biosynthesis in Flagellimonas aquimarina

Class: Phospholipid metabolism. Proteins placed by automatic annotation (unreviewed entries).

Sub-pathway: phosphatidylethanolamine from CDP-diacylglycerol
Step 2 of 2: phosphatidylserine decarboxylase (EC 4.1.1.65). Genes: psd (DKG77_15880, A0A316KTA6)
  a 1,2-diacyl-sn-glycero-3-phospho-L-serine + H(+) = a 1,2-diacyl-sn-glycero-3-phosphoethanolamine + CO2 [RHEA:20828]
